Fluorobenzoate degradation in Candida orthopsilosis (strain 90-125)
Subsystem of Path2Models BMID000000142508, a genome-scale metabolic model of Candida orthopsilosis (strain 90-125). It holds 1 reaction and 1 gene.
The model assigns no subsystems; reactions are grouped by the KEGG pathway of their KEGG reaction, so a group may be only a fragment of its pathway. Arrows are two-way because the pipeline did not curate directions.

1. 4-fluoromuconolactone lactonohydrolase (MNXR60665_i), EC 3.1.1.45
   H2O + 4-Fluoromuconolactone <-> 2 H(+) + maleylacetate + fluoride  (intracellular)
   Genes: CORT_0B09520
   KEGG R08121